MapMan bin: Cell cycle organisation > organelle division > mitochondrion and peroxisome division > peroxisomal fission factor (PEX11)
Species: Malus domestica
Database: MapMan bin assignment (PLAZA 5.0)
Identifier: 13.6.2.5
Parent bin: Cell cycle organisation > organelle division > mitochondrion and peroxisome division

Genes assigned to this bin (7):
MD01G1051200, MD01G1182600, MD02G1189800, MD07G1128100, MD07G1253300, MD08G1032200, MD15G1028900
